One subsystem of KBase model GCF_000007305.1, a genome-scale metabolic model of Pyrococcus furiosus DSM 3638: 19 reactions and 18 genes.
The model file names no subsystems; reactions are grouped by the subsystem or pathway that their identifiers have in BiGG, VMH, KEGG or MetaCyc, so a group may be only a fragment of its pathway.

1. ATP:shikimate 3-phosphotransferase, EC 2.7.1.71
   ATP + Shikimate <-> ADP + H+ + 3-phosphoshikimate  (cytosol)
   Genes: PF_RS08555

2. Phosphoenolpyruvate:3-phosphoshikimate 5-O-(1-carboxyvinyl)-transferase, EC 2.5.1.19
   Phosphoenolpyruvate + 3-phosphoshikimate <-> Phosphate + 5-O--1-Carboxyvinyl-3-phosphoshikimate  (cytosol)
   Genes: aroA [PF_RS08580]

3. 5-O-(1-Carboxyvinyl)-3-phosphoshikimate phosphate-lyase (chorismate-forming), EC 4.2.3.5
   5-O--1-Carboxyvinyl-3-phosphoshikimate -> Phosphate + Chorismate  (cytosol)

4. Chorismate pyruvate-lyase (amino-accepting), EC 4.1.3.27
   L-Glutamine + Chorismate -> Pyruvate + L-Glutamate + H+ + Anthranilate  (cytosol)
   Genes: PF_RS08625 and PF_RS08630

5. N-(5-Phospho-D-ribosyl)anthranilate:pyrophosphate phosphoribosyl-transferase, EC 2.4.2.18
   Anthranilate + PRPP -> PPi + H+ + N-5-phosphoribosyl-anthranilate  (cytosol)
   Genes: trpD [PF_RS08635]

6. N-(5-Phospho-beta-D-ribosyl)anthranilate ketol-isomerase, EC 5.3.1.24
   N-5-phosphoribosyl-anthranilate <-> 1-(2-carboxyphenylamino)-1-deoxyribulose 5-phosphate  (cytosol)
   Genes: PF_RS08620

7. 1-(2-Carboxyphenylamino)-1-deoxy-D-ribulose-5-phosphate carboxy-lyase(cyclizing), EC 4.1.1.48
   H+ + 1-(2-carboxyphenylamino)-1-deoxyribulose 5-phosphate -> H2O + CO2 + Indoleglycerol phosphate  (cytosol)
   Genes: trpC [PF_RS08640]

8. (1S,2R)-1-C-(indol-3-yl)glycerol 3-phosphate D-glyceraldehyde-3-phosphate-lyase, EC 4.1.2.8, 4.2.1.20
   Indoleglycerol phosphate <-> Glyceraldehyde3-phosphate + indol  (cytosol)
   Genes: trpB [PF_RS08615] and trpA [PF_RS08610]

9. L-serine hydro-lyase (adding indole; L-tryptophan-forming), EC 4.2.1.122, 4.2.1.20
   L-Serine + indol -> H2O + L-Tryptophan  (cytosol)
   Genes: trpB [PF_RS08615] and trpA [PF_RS08610]

10. chorismate pyruvate-lyase (amino-accepting; anthranilate-forming), EC 4.1.3.27
   NH3 + Chorismate -> H2O + Pyruvate + H+ + Anthranilate  (cytosol)
   Genes: PF_RS08625 and PF_RS08630

11. Chorismate pyruvatemutase, EC 5.4.99.5
   Chorismate -> Prephenate  (cytosol)

12. Prephenate:NAD+ oxidoreductase(decarboxylating), EC 1.3.1.12
   NAD + Prephenate -> NADH + CO2 + p-hydroxyphenylpyruvate  (cytosol)
   Genes: PF_RS08605 and PF_RS08600

13. Prephenate:NADP+ oxidoreductase(decarboxylating), EC 1.3.1.13
   NADP + Prephenate -> NADPH + CO2 + p-hydroxyphenylpyruvate  (cytosol)
   Genes: PF_RS08605 and PF_RS08600

14. prephenate hydro-lyase (decarboxylating; phenylpyruvate-forming), EC 4.2.1.51, 4.2.1.91
   H+ + Prephenate -> H2O + CO2 + Phenylpyruvate  (cytosol)
   Genes: pheA [PF_RS01475]

15. L-arogenate:2-oxoglutarate aminotransferase, EC 2.6.1.57, 2.6.1.78
   Oxaloacetate + Pretyrosine <-> L-Aspartate + Prephenate  (cytosol)
   Genes: PF_RS06270 and PF_RS08595

16. Shikimate:NADP+ 3-oxidoreductase, EC 1.1.1.25, 1.1.1.282
   NADP + Shikimate <-> NADPH + H+ + 3-Dehydroshikimate  (cytosol)
   Genes: PF_RS08550

17. Phosphoenolpyruvate:D-erythrose-4-phosphate C-(1-carboxyvinyl)transferase (phosphate hydrolysing, 2-carboxy-2-oxoethyl-forming), EC 2.5.1.54, 4.1.2.15
   H2O + Phosphoenolpyruvate + D-Erythrose4-phosphate -> Phosphate + DAHP  (cytosol)
   Genes: aroF [PF_RS08535]

18. 2-Dehydro-3-deoxy-D-arabino-heptonate 7-phosphate phosphate-lyase (cyclyzing), EC 4.2.3.4
   DAHP -> Phosphate + 5-Dehydroquinate  (cytosol)
   Genes: aroB [PF_RS08540]

19. 3-Dehydroquinate hydro-lyase, EC 4.2.1.10
   5-Dehydroquinate -> H2O + 3-Dehydroshikimate  (cytosol)
   Genes: PF_RS08545

Genes: trpB, trpA, PF_RS08555, PF_RS08605, PF_RS08600, aroB, PF_RS08625, PF_RS08630, PF_RS08550, pheA, PF_RS06270, PF_RS08595, PF_RS08620, trpD, aroA, PF_RS08545, aroF, trpC

Subsystem: Phenylalanine, tyrosine and tryptophan biosynthesis